Pathway: Lipopolysaccharide biosynthesis - Massilia violaceinigra
KEGG pathway mass00540
Organism: Massilia violaceinigra (Prokaryotes > Bacteria > Betaproteobacteria > Massilia)
Derived from the reference map by orthology, which does not show that the pathway is active here.
Only part of this genome's gene assignments is listed here.
Class: Metabolism > Glycan biosynthesis and metabolism

Lipopolysaccharide (LPS) is the major component of the outer membrane of Gram-negative bacteria consisting of three domains: a hydrophobic anchor called lipid A, a non-repeating core oligosaccharide (OS) and a repetitive glycan polymer called O-antigen or O-polysaccharide (O-PS). The enzymes for the biosynthesis of lipid A are well conserved among Gram-negative bacterial species. The core OS connecting lipid A with O-antigen is divided into inner and outer parts. Five core types, K-12 and R1-R4, are identified in Escherichia coli, with the common inner part composed of Kdo (ketodeoxyoctulosonic acid) and Hep (heptose) residues and the outer part made of various sugar residues. O-antigen is the most variable part used for serotyping of pathogenic Escherichia coli, where about 170 types are known. All three domains are involved in toxicity, pathogenicity, antimicrobial resistance and other activities.

Reactions
- UDP-3-O-(3-hydroxytetradecanoyl)-D-glucosamine => UDP-2,3-bis(3-hydroxytetradecanoyl)glucosamine. UDP-3-O-(3-hydroxytetradecanoyl)-D-glucosamine + (3R)-3-Hydroxytetradecanoyl-[acyl-carrier protein] <=> UDP-2,3-bis(3-hydroxytetradecanoyl)glucosamine + Acyl-carrier protein (R04550, EC 2.3.1.191). Catalysed by UDP-3-O-[3-hydroxymyristoyl] glucosamine N-acyltransferase: lpxD (CR152_21200).
- UDP-2,3-bis(3-hydroxytetradecanoyl)glucosamine + Lipid X => Lipid A disaccharide. UDP-2,3-bis(3-hydroxytetradecanoyl)glucosamine + Lipid X <=> UDP + Lipid A disaccharide (R04606, EC 2.4.1.182). Catalysed by lipid-A-disaccharide synthase: lpxB (CR152_21215).
- Lipid A disaccharide => 2,3,2'3'-Tetrakis(3-hydroxytetradecanoyl)-D-glucosaminyl-1,6-beta-D-glucosamine 1,4'-bisphosphate. ATP + Lipid A disaccharide <=> ADP + 2,3,2'3'-Tetrakis(3-hydroxytetradecanoyl)-D-glucosaminyl-1,6-beta-D-glucosamine 1,4'-bisphosphate (R04657, EC 2.7.1.130). Catalysed by tetraacyldisaccharide 4'-kinase: CR152_31585.
- 2,3,2'3'-Tetrakis(3-hydroxytetradecanoyl)-D-glucosaminyl-1,6-beta-D-glucosamine 1,4'-bisphosphate => 3-Deoxy-D-manno-octulosonyl-lipid IV(A). 2,3,2'3'-Tetrakis(3-hydroxytetradecanoyl)-D-glucosaminyl-1,6-beta-D-glucosamine 1,4'-bisphosphate + CMP-3-deoxy-D-manno-octulosonate <=> 3-Deoxy-D-manno-octulosonyl-lipid IV(A) + CMP (R04658, EC 2.4.99.12). Catalysed by 3-deoxy-D-manno-octulosonic-acid transferase: CR152_12620.
- 3-Deoxy-D-manno-octulosonyl-lipid IV(A) => KDO2-lipid IVA. 3-Deoxy-D-manno-octulosonyl-lipid IV(A) + CMP-3-deoxy-D-manno-octulosonate <=> KDO2-lipid IVA + CMP (R05074, EC 2.4.99.13). Catalysed by 3-deoxy-D-manno-octulosonic-acid transferase: CR152_12620.
- 3-Deoxy-D-manno-octulosonyl-lipid IV(A) + CMP-3-deoxy-D-manno-octulosonate <=> Di[3-deoxy-D-manno-octulosonyl]-lipid IV(A) + CMP (R06285, EC 2.4.99.13). Catalysed by 3-deoxy-D-manno-octulosonic-acid transferase: CR152_12620.

Other genes on the map
- waaC (CR152_12615): lipopolysaccharide heptosyltransferase I [K02841; EC 2.4.99.23]
- waaF (CR152_13340): lipopolysaccharide heptosyltransferase II [K02843; EC 2.4.99.24]
